# RNA processing > messenger ribonucleoparticle (mRNP) export

Organism: Marchantia polymorpha
Source: MapMan bin assignment (PLAZA 5.0)

RNA processing > messenger ribonucleoparticle (mRNP) export > TREX/THO mRNP trafficking complex (12):
- Mapoly0015s0045
- Mapoly0001s0369
- Mapoly0012s0112
- Mapoly0076s0002
- Mapoly0005s0173
- Mapoly0033s0127
- Mapoly0100s0025
- Mapoly0075s0060
- Mapoly0029s0012
- Mapoly0007s0076
- Mapoly0049s0058
- Mapoly0009s0036

RNA processing > messenger ribonucleoparticle (mRNP) export > TREX-2 mRNP trafficking complex (6):
Mapoly0096s0011, Mapoly0025s0126, Mapoly0013s0152, Mapoly0005s0151, Mapoly0103s0016, Mapoly0144s0009

RNA processing > messenger ribonucleoparticle (mRNP) export > mRNP remodeling (3):
- Mapoly0022s0121
- Mapoly0035s0045
- Mapoly0004s0250

Identifier: 16.10
Parent bin: RNA processing
Child terms with annotated genes: RNA processing > messenger ribonucleoparticle (mRNP) export > TREX/THO mRNP trafficking complex (12); RNA processing > messenger ribonucleoparticle (mRNP) export > TREX-2 mRNP trafficking complex (6); RNA processing > messenger ribonucleoparticle (mRNP) export > mRNP remodeling (3)
